Organism: Trochodendron aralioides
Source: MapMan bin assignment (PLAZA 5.0)

Genes assigned to this bin (6):
TAR633G2209, TAR623G0839, TAR636G3480, TAR362G0255, TAR633G1733, TAR623G1312

MapMan bin: Cytoskeleton organisation > microtubular network > Kinesin microtubule-based motor protein activities > motor protein (Kinesin-10)
Identifier: 20.1.3.9
Parent bin: Cytoskeleton organisation > microtubular network > Kinesin microtubule-based motor protein activities
